Glycine, serine and threonine metabolism - Corynebacterium tuberculostearicum
KEGG pathway ctub00260
Organism: Corynebacterium tuberculostearicum (Prokaryotes > Bacteria > Actinomycetota > Corynebacterium)
Projected from a reference pathway through KEGG orthologs, so not all of it need apply to this organism.
Class: Metabolism > Amino acid metabolism

Serine is derived from 3-phospho-D-glycerate, an intermediate of glycolysis, and glycine is derived from serine. Threonine is an essential amino acid, which animals cannot synthesize. In bacteria and plants, threonine is derived from aspartate.

Threonine biosynthesis, aspartate => homoserine => threonine (module M00018, complete in this genome):
1) L-Aspartate => 4-Phospho-L-aspartate. ATP + L-Aspartate <=> ADP + 4-Phospho-L-aspartate (R00480, EC 2.7.2.4). Catalysed by aspartate kinase: I6I74_06175.
2) 4-Phospho-L-aspartate => L-Aspartate 4-semialdehyde. L-Aspartate 4-semialdehyde + Orthophosphate + NADP+ <=> 4-Phospho-L-aspartate + NADPH + H+ (R02291, EC 1.2.1.11). Catalysed by aspartate-semialdehyde dehydrogenase: I6I74_06180.
3) L-Aspartate 4-semialdehyde <=> L-Homoserine. L-Homoserine + NAD+ <=> L-Aspartate 4-semialdehyde + NADH + H+ (R01773, EC 1.1.1.3). Catalysed by homoserine dehydrogenase: I6I74_09955. Alternatively: L-Homoserine + NADP+ <=> L-Aspartate 4-semialdehyde + NADPH + H+ (R01775, EC 1.1.1.3). Catalysed by homoserine dehydrogenase: I6I74_09955.
4) L-Homoserine => O-Phospho-L-homoserine. ATP + L-Homoserine <=> ADP + O-Phospho-L-homoserine (R01771, EC 2.7.1.39). Catalysed by homoserine kinase: I6I74_09960.
5) O-Phospho-L-homoserine => L-Threonine. O-Phospho-L-homoserine + H2O <=> L-Threonine + Orthophosphate (R01466, EC 4.2.3.1). Catalysed by threonine synthase: I6I74_01645.

Serine biosynthesis, glycerate-3P => serine (module M00020, complete in this genome):
1) 3-Phospho-D-glycerate <=> 3-Phosphonooxypyruvate. 3-Phospho-D-glycerate + NAD+ <=> 3-Phosphonooxypyruvate + NADH + H+ (R01513, EC 1.1.1.95). Catalysed by D-3-phosphoglycerate dehydrogenase / 2-oxoglutarate reductase: I6I74_10335.
2) 3-Phosphonooxypyruvate <=> O-Phospho-L-serine. O-Phospho-L-serine + 2-Oxoglutarate <=> 3-Phosphonooxypyruvate + L-Glutamate (R04173, EC 2.6.1.52). Catalysed by phosphoserine aminotransferase: serC (I6I74_08625).
3) O-Phospho-L-serine => L-Serine. O-Phospho-L-serine + H2O <=> L-Serine + Orthophosphate (R00582, EC 3.1.3.3). Catalysed by phosphoserine phosphatase: serB (I6I74_03010).

Glycine cleavage system (module M00621, complete in this genome):
1) Glycine + Lipoylprotein <=> [Protein]-S8-aminomethyldihydrolipoyllysine + CO2 (R03425, EC 1.4.4.2). Catalysed by glycine cleavage system P protein (glycine dehydrogenase): gcvP (I6I74_01570).
2) [Protein]-S8-aminomethyldihydrolipoyllysine + Tetrahydrofolate <=> Dihydrolipoylprotein + 5,10-Methylenetetrahydrofolate + Ammonia (R04125, EC 2.1.2.10). Catalysed by glycine cleavage system T protein (aminomethyltransferase): gcvT (I6I74_01575).
3) Dihydrolipoylprotein => Lipoylprotein. Dihydrolipoylprotein + NAD+ <=> Lipoylprotein + NADH + H+ (R03815, EC 1.8.1.4). Catalysed by dihydrolipoyl dehydrogenase: lpdA (I6I74_06470).
4) From the substrate of step 2: Glycine + Tetrahydrofolate => Ammonia + 5,10-Methylenetetrahydrofolate. Glycine + Tetrahydrofolate + NAD+ <=> 5,10-Methylenetetrahydrofolate + Ammonia + CO2 + NADH + H+ (R01221, EC 1.4.1.27). Catalysed by glycine cleavage system P protein (glycine dehydrogenase): gcvP; dihydrolipoyl dehydrogenase: lpdA; glycine cleavage system T protein (aminomethyltransferase): gcvT; glycine cleavage system H protein: gcvH (I6I74_01580).

Further reactions:
- Glycine <=> L-Serine. 5,10-Methylenetetrahydrofolate + Glycine + H2O <=> Tetrahydrofolate + L-Serine (R00945, EC 2.1.2.1). Catalysed by glycine hydroxymethyltransferase: I6I74_09385.
- L-Serine => Pyruvate. L-Serine <=> Pyruvate + Ammonia (R00220, EC 4.3.1.17, 4.3.1.19). Catalysed by L-serine dehydratase: I6I74_00040, I6I74_00340; threonine dehydratase: ilvA (I6I74_01200).
- Choline => Betaine aldehyde. Choline + Acceptor <=> Betaine aldehyde + Reduced acceptor (R01025, EC 1.1.99.1). Catalysed by choline dehydrogenase: betA (I6I74_05745).
- L-Threonine => 2-Oxobutanoate. L-Threonine <=> 2-Oxobutanoate + Ammonia (R00996, EC 4.3.1.19). Catalysed by threonine dehydratase: ilvA.
- L-Serine => L-Tryptophan. L-Serine + Indoleglycerol phosphate <=> L-Tryptophan + D-Glyceraldehyde 3-phosphate + H2O (R02722, EC 4.2.1.20). Catalysed by tryptophan synthase alpha chain: trpA (I6I74_04665); tryptophan synthase beta chain: trpB (I6I74_04670).
- D-Glycerate => 2-Phospho-D-glycerate. D-Glycerate + ATP <=> 2-Phospho-D-glycerate + ADP (R08572, EC 2.7.1.165). Catalysed by glycerate 2-kinase: I6I74_01030.
- 2-Phospho-D-glycerate <=> 3-Phospho-D-glycerate (R01518, EC 5.4.2.11). Catalysed by 2,3-bisphosphoglycerate-dependent phosphoglycerate mutase: I6I74_06575.

Modules complete in this genome:
- Serine biosynthesis, glycerate-3P => serine (M00020)
- Threonine biosynthesis, aspartate => homoserine => threonine (M00018)
- Glycine cleavage system (M00621)
